Organism: Lonicera japonica
Source: MapMan bin assignment (PLAZA 5.0)

Genes assigned to this bin (3):
- Lj2C293G2
- Lj2C729T2
- Lju124C36T6

MapMan bin: Protein modification > phosphorylation > TKL protein kinase superfamily > G-Lectin protein kinase families > protein kinase (SD-2)
Identifier: 18.4.1.24.2
Parent bin: Protein modification > phosphorylation > TKL protein kinase superfamily > G-Lectin protein kinase families
